Organism: Caballeronia arvi. Proteins placed by automatic annotation (unreviewed entries).

Sub-pathway: UDP-N-acetyl-alpha-D-glucosamine from N-acetyl-alpha-D-glucosamine 1-phosphate
Step 1 of 1: UDP-N-acetylglucosamine diphosphorylase (EC 2.7.7.23); glucosamine-1-phosphate N-acetyltransferase (EC 2.3.1.157). Genes: glmU (AWB74_06325, A0A158KPU1)
  N-acetyl-alpha-D-glucosamine 1-phosphate + UTP + H(+) = UDP-N-acetyl-alpha-D-glucosamine + diphosphate [RHEA:13509]
  alpha-D-glucosamine 1-phosphate + acetyl-CoA = N-acetyl-alpha-D-glucosamine 1-phosphate + CoA + H(+) [RHEA:13725]

Pathway: UDP-N-acetyl-alpha-D-glucosamine biosynthesis (nucleotide-sugar biosynthesis) in Caballeronia arvi.
